Organism: Oryza alta
Source: MapMan bin assignment (PLAZA 5.0)

Genes assigned to this bin (25):
GWHGAZTO005071, GWHGAZTO087228, GWHGAZTO026930, GWHGAZTO007254, GWHGAZTO025089, GWHGAZTO082386, GWHGAZTO004943, GWHGAZTO038511, GWHGAZTO038490, GWHGAZTO053999, GWHGAZTO040509, GWHGAZTO075119, GWHGAZTO084647, GWHGAZTO035723, GWHGAZTO001723, GWHGAZTO001294, GWHGAZTO041549, GWHGAZTO059593, GWHGAZTO076820, GWHGAZTO041949, GWHGAZTO089656, GWHGAZTO033323, GWHGAZTO057273, GWHGAZTO052974, GWHGAZTO032303

MapMan bin: Protein modification > phosphorylation > TKL protein kinase superfamily > protein kinase (PERK)
Identifier: 18.4.1.22
Parent bin: Protein modification > phosphorylation > TKL protein kinase superfamily
